Nitrogen metabolism in Lentihominibacter faecis
Subsystem of 2764712.3 (emmamglass/ProbioticsAndWomensHealth), a genome-scale metabolic model of Lentihominibacter faecis. It holds 5 reactions and 6 genes.
The model file names no subsystems; reactions are grouped by the subsystem or pathway that their identifiers have in BiGG, VMH, KEGG or MetaCyc, so a group may be only a fragment of its pathway.
Gene identifiers with a prefix, such as ccel:CCDG5_1427, appear to be sequence matches in KEGG and can belong to other species.

- Hydroxylamine + NADH + 2 H+ => H2O + NAD + NH3 in the cytosol. Hydroxylamine Reductase (Nadh) (EC 1.7.1.10, 1.7.99.1), encoded by ccel:CCDG5_1427.
- Carbamate + ATP <=> ADP + Carbamoylphosphate in the cytosol. ATP:carbamate phosphotransferase (EC 2.7.2.2), encoded by amic:Ami3637_11910 or amij:EQM06_09010 or amic:Ami3637_11905.
- Ethylnitronate + O2 + H+ + FMNH2 <=> Nitrite + H2O + FMN + Acetaldehyde in the cytosol. ethylnitronate:oxygen 2-oxidoreductase (nitrite-forming) (EC 1.13.12.16), encoded by amij:EQM06_11510.
- 3 NADH + 4 H+ + Nitrite => NH4OH + H2O + 3 NAD in the cytosol. ammonium-hydroxide:NADP+ oxidoreductase (EC 1.7.1.4), encoded by daf:Desaf_3076.
- 2 H2O + NH3 + 6 Oxidizedferredoxin <=> 7 H+ + Nitrite + 6 Reducedferredoxin in the cytosol. Ammonia:ferredoxin oxidoreductase (EC 1.7.7.1), no gene assigned.

Genes: ccel:CCDG5_1427, amic:Ami3637_11910, amij:EQM06_09010, amic:Ami3637_11905, amij:EQM06_11510, daf:Desaf_3076